Organism: Caenibius tardaugens NBRC 16725, genome GCF_003860345.1 (Alphaproteobacteria); 11 of 12 orthologous groups of one pathway present.

- MetL1, Aspartate kinase (COG0527; EC 2.7.2.4): EGO55_RS15935 (WP_174391289.1, 413 aa)
- Asd, Aspartate-semialdehyde dehydrogenase (COG0136; EC 1.2.1.11): EGO55_RS01375 (WP_021689193.1, 341 aa)
- DapA, 4-hydroxy-tetrahydrodipicolinate synthase (COG0329; EC 4.3.3.7): EGO55_RS01685 (WP_021689252.1, 293 aa)
- DapB, 4-hydroxy-tetrahydrodipicolinate reductase (COG0289; EC 1.17.1.8): EGO55_RS11745 (WP_021690091.1, 242 aa)
- DapD, Tetrahydrodipicolinate N-succinyltransferase (COG2171; EC 2.3.1.117): EGO55_RS07200 (WP_021691468.1, 279 aa)
- AbgB, N-acetyldiaminopimelate deacetylase (COG1473; EC 3.5.1.47): EGO55_RS16445 (WP_021688280.1, 440 aa), EGO55_RS16765 (WP_021688220.1, 442 aa)
- DapF, Diaminopimelate epimerase (COG0253; EC 5.1.1.7): EGO55_RS15540 (WP_040714794.1, 269 aa)
- LysA, Diaminopimelate decarboxylase (COG0019; EC 4.1.1.20): EGO55_RS02100 (WP_021689333.1, 401 aa), EGO55_RS02105 (WP_021689334.1, 399 aa), EGO55_RS14870 (WP_021688588.1, 421 aa), EGO55_RS20280 (WP_021688898.1, 408 aa)
- ARO8, 2-aminoadipate aminotransferase (COG1167; EC 2.6.1.39): EGO55_RS03315 (WP_021691112.1, 405 aa), EGO55_RS18165 (WP_021690710.1, 461 aa)
- LysX, LysW-2-aminoadipate ligase (COG0189; EC 6.3.2.43): EGO55_RS10670 (WP_021691660.1, 344 aa), EGO55_RS19280 (WP_021690490.1, 316 aa)
- Saccharopine reductase, EC 1.5.1.10 (COG1748): EGO55_RS02115 (WP_040715031.1, 403 aa)
Not found in this genome: Lys2b (COG3320)

Pathway or system: Lysine biosynthesis.
